Organism: Serratia ficaria. Proteins placed by automatic annotation (unreviewed entries).

Sub-pathway: UDP from UMP (UMPK route)
Step 1 of 1: UMP kinase (EC 2.7.4.22). Genes: pyrH (SAMEA4384070_03902, A0A240C998)
  UMP + ATP = UDP + ADP [RHEA:24400]

Sub-pathway: CTP from UDP
Step 2 of 2: CTP synthase (glutamine hydrolyzing) (EC 6.3.4.2). Genes: pyrG_2 (SAMEA4384070_04389, A0A240CBN8)
  UTP + L-glutamine + ATP + H2O = CTP + L-glutamate + ADP + phosphate + 2 H(+) [RHEA:26426]
Step 2 of 2: CTP synthase (glutamine hydrolyzing) (EC 6.3.4.2). Genes: pyrG_1 (SAMEA4384070_00826, A0A240AZ84)
  UTP + L-glutamine + ATP + H2O = CTP + L-glutamate + ADP + phosphate + 2 H(+) [RHEA:26426]
  L-glutamine + H2O = L-glutamate + NH4(+) [RHEA:15889]
  UTP + NH4(+) + ATP = CTP + ADP + phosphate + 2 H(+) [RHEA:16597]

Pathway: CTP biosynthesis via de novo pathway (pyrimidine metabolism) in Serratia ficaria.
